Glycine biosynthesis in Chryseobacterium glaciei

Class: Amino-acid biosynthesis. Proteins placed by automatic annotation (unreviewed entries).

Sub-pathway: glycine from L-serine
Step 1 of 1: glycine hydroxymethyltransferase (EC 2.1.2.1). Genes: glyA (A0O34_13900, A0A172XXC2)
  (6R)-5,10-methylene-5,6,7,8-tetrahydrofolate + glycine + H2O = (6S)-5,6,7,8-tetrahydrofolate + L-serine [RHEA:15481]
